Glycolysis in Corynebacterium vitaeruminis DSM 20294

Class: Carbohydrate degradation. Proteins placed by automatic annotation (unreviewed entries).

Sub-pathway: D-glyceraldehyde 3-phosphate and glycerone phosphate from D-glucose
Step 2 of 4: glucose-6-phosphate isomerase (EC 5.3.1.9). Genes: pgi (B843_04405, W5Y046)
  alpha-D-glucose 6-phosphate = beta-D-fructose 6-phosphate [RHEA:11816]
Step 3 of 4: 6-phosphofructokinase (EC 2.7.1.11). Genes: pfkA (B843_06020, W5Y0X5)
  beta-D-fructose 6-phosphate + ATP = beta-D-fructose 1,6-bisphosphate + ADP + H(+) [RHEA:16109]
Step 4 of 4: fructose-bisphosphate aldolase (EC 4.1.2.13). Genes: B843_11575 (W5Y358)
  beta-D-fructose 1,6-bisphosphate = D-glyceraldehyde 3-phosphate + dihydroxyacetone phosphate [RHEA:14729]

Sub-pathway: D-glyceraldehyde 3-phosphate from glycerone phosphate
Step 1 of 1: triose-phosphate isomerase (EC 5.3.1.1). Genes: tpiA (B843_07410, W5Y102)
  D-glyceraldehyde 3-phosphate = dihydroxyacetone phosphate [RHEA:18585]

Sub-pathway: pyruvate from D-glyceraldehyde 3-phosphate
Step 2 of 5: phosphoglycerate kinase (EC 2.7.2.3). Genes: pgk (B843_07415, W5Y8S8)
  (2R)-3-phosphoglycerate + ATP = (2R)-3-phospho-glyceroyl phosphate + ADP [RHEA:14801]
Step 3 of 5: phosphoglycerate mutase (2,3-diphosphoglycerate-dependent) (EC 5.4.2.11); phosphoglycerate mutase (2,3-diphosphoglycerate-independent) (EC 5.4.2.12). Genes: gpmA (B843_01815, W5XYK1)
  (2R)-2-phosphoglycerate = (2R)-3-phosphoglycerate [RHEA:15901]
Step 4 of 5: phosphopyruvate hydratase (EC 4.2.1.11). Genes: eno (B843_04925, W5Y0E0)
  (2R)-2-phosphoglycerate = phosphoenolpyruvate + H2O [RHEA:10164]
Step 5 of 5: pyruvate kinase (EC 2.7.1.40). Genes: B843_08695 (W5Y2G5)
  pyruvate + ATP = phosphoenolpyruvate + ADP + H(+) [RHEA:18157]

Not placed at a step:
Other members. Genes: B843_12280 (W5Y3L7)
